Putrescine degradation in Loxia leucoptera

Class: Amine and polyamine degradation. Proteins placed by automatic annotation (unreviewed entries).

Sub-pathway: N-acetylputrescine from putrescine
Step 1 of 1: diamine N-acetyltransferase (EC 2.3.1.57). Genes: Sat1 (LOXLEU_R00585, A0A7K9GX06)
  an alkane-alpha,omega-diamine + acetyl-CoA = an N-acetylalkane-alpha,omega-diamine + CoA + H(+) [RHEA:11116]
  spermine + acetyl-CoA = N(1)-acetylspermine + CoA + H(+) [RHEA:33099]
  spermidine + acetyl-CoA = N(1)-acetylspermidine + CoA + H(+) [RHEA:28150]
